Organism: Thermovibrio ammonificans HB-1, genome GCF_000185805.1 (Aquificota); 7 of 9 orthologous groups of one pathway present.

- SecA, Preprotein translocase subunit SecA (COG0653): THEAM_RS05430 (WP_013537834.1, 869 aa)
- SecE, Preprotein translocase subunit SecE (COG0690): THEAM_RS08005 (WP_013538329.1, 60 aa)
- SecG, Protein translocase subunit SecG (COG1314): THEAM_RS03315 (WP_013537409.1, 96 aa)
- SecY, Preprotein translocase subunit SecY (COG0201): THEAM_RS01415 (WP_013537036.1, 444 aa)
- Srp, Signal recognition particle GTPase Srp/Ffh (COG0541): THEAM_RS06530 (WP_013538046.1, 448 aa)
- FtsY, Signal recognition particle GTPase FtsY (COG0552): THEAM_RS09565 (WP_013537637.1, 480 aa)
- YidC, Membrane protein insertase Oxa1/YidC/SpoIIIJ (COG0706): THEAM_RS02435 (WP_013537231.1, 490 aa)
Not found in this genome: SecB (COG1952), Oxa1 (COG1422)

Pathway or system: Sec pathway.
